# Protein biosynthesis > ribosome biogenesis > large ribosomal subunit (LSU) > LSU processome > pre-60S ribosomal subunit nuclear assembly > assembly factor (NOP15)

Organism: Quercus lobata
Source: MapMan bin assignment (PLAZA 5.0)

Genes assigned to this bin (1):
- LOC115984085 (RNA-binding (RRM/RBD/RNP motifs) family protein)

Identifier: 17.1.2.2.1.7
Parent bin: Protein biosynthesis > ribosome biogenesis > large ribosomal subunit (LSU) > LSU processome > pre-60S ribosomal subunit nuclear assembly
